Lipoic acid metabolism - Deinococcus irradiatisoli
KEGG pathway dez00785
Organism: Deinococcus irradiatisoli (Prokaryotes > Bacteria > Deinococcota > Deinococcus)
Projected from a reference pathway through KEGG orthologs, so not all of it need apply to this organism.
Class: Metabolism > Metabolism of cofactors and vitamins

[Pyruvate oxidation, pyruvate => acetyl-CoA (module M00307, complete in this genome)]
(1) Pyruvate + Thiamin diphosphate => 2-(alpha-Hydroxyethyl)thiamine diphosphate. Pyruvate + Thiamin diphosphate <=> 2-(alpha-Hydroxyethyl)thiamine diphosphate + CO2 (R00014, EC 1.2.4.1). Catalysed by pyruvate dehydrogenase E1 component: aceE (DKM44_10165).
(2) 2-(alpha-Hydroxyethyl)thiamine diphosphate + Enzyme N6-(lipoyl)lysine <=> [Dihydrolipoyllysine-residue acetyltransferase] S-acetyldihydrolipoyllysine + Thiamin diphosphate (R03270, EC 1.2.4.1). Catalysed by pyruvate dehydrogenase E1 component: aceE.
(3) [Dihydrolipoyllysine-residue acetyltransferase] S-acetyldihydrolipoyllysine => Acetyl-CoA + Enzyme N6-(dihydrolipoyl)lysine. Acetyl-CoA + Enzyme N6-(dihydrolipoyl)lysine <=> CoA + [Dihydrolipoyllysine-residue acetyltransferase] S-acetyldihydrolipoyllysine (R02569, EC 2.3.1.12). Catalysed by pyruvate dehydrogenase E2 component (dihydrolipoyllysine-residue acetyltransferase): aceF (DKM44_10170).
* Alternative to steps 1-3: Pyruvate => Acetyl-CoA. Pyruvate + CoA + NAD+ <=> Acetyl-CoA + CO2 + NADH + H+ (R00209, EC 1.2.1.104). Catalysed by pyruvate dehydrogenase E1 component: aceE; dihydrolipoyl dehydrogenase: lpdA (DKM44_03290), lpdA (DKM44_05120); pyruvate dehydrogenase E2 component (dihydrolipoyllysine-residue acetyltransferase): aceF.
(4) Enzyme N6-(dihydrolipoyl)lysine <=> Enzyme N6-(lipoyl)lysine. Enzyme N6-(dihydrolipoyl)lysine + NAD+ <=> Enzyme N6-(lipoyl)lysine + NADH + H+ (R07618, EC 1.8.1.4). Catalysed by dihydrolipoyl dehydrogenase: lpdA.

[Lipoic acid biosynthesis, plants and bacteria, octanoyl-ACP => dihydrolipoyl-E2/H (module M00881, complete in this genome)]
(1) Octanoyl-[acp] => [Lipoyl-carrier protein E2]-N6-octanoyl-L-lysine. Octanoyl-[acp] + Lipoyl-carrier protein E2 <=> [Lipoyl-carrier protein E2]-N6-octanoyl-L-lysine + Acyl-carrier protein (R12427, EC 2.3.1.181). Catalysed by lipoyl(octanoyl) transferase: DKM44_00230.
(2) [Lipoyl-carrier protein E2]-N6-octanoyl-L-lysine => Enzyme N6-(dihydrolipoyl)lysine. [Lipoyl-carrier protein E2]-N6-octanoyl-L-lysine + [Fe-S] cluster scaffold protein carrying a [4Fe-4S]2+ cluster + 2 S-Adenosyl-L-methionine + 2 Reduced [2Fe-2S] ferredoxin + 8 H+ <=> Enzyme N6-(dihydrolipoyl)lysine + [Fe-S] cluster scaffold protein + 2 Hydrogen sulfide + 4 Fe2+ + 2 L-Methionine + 2 5'-Deoxyadenosine + 2 Oxidized [2Fe-2S] ferredoxin (R12423, EC 2.8.1.8). Catalysed by lipoyl synthase: lipA (DKM44_00235).
(3) From the substrate of step 1: Octanoyl-[acp] => [Glycine cleavage system H]-N6-octanoyl-L-lysine. Octanoyl-[acp] + Glycine cleavage system H <=> [Glycine cleavage system H]-N6-octanoyl-L-lysine + Acyl-carrier protein (R12428, EC 2.3.1.181). Catalysed by lipoyl(octanoyl) transferase: DKM44_00230.
(4) [Glycine cleavage system H]-N6-octanoyl-L-lysine => Dihydrolipoylprotein. [Glycine cleavage system H]-N6-octanoyl-L-lysine + [Fe-S] cluster scaffold protein carrying a [4Fe-4S]2+ cluster + 2 S-Adenosyl-L-methionine + 2 Reduced [2Fe-2S] ferredoxin + 8 H+ <=> Dihydrolipoylprotein + [Fe-S] cluster scaffold protein + 2 Hydrogen sulfide + 4 Fe2+ + 2 L-Methionine + 2 5'-Deoxyadenosine + 2 Oxidized [2Fe-2S] ferredoxin (R12424, EC 2.8.1.8). Catalysed by lipoyl synthase: lipA.

[Glycine cleavage system (module M00621, partly present)]
(1) Glycine + Lipoylprotein <=> [Protein]-S8-aminomethyldihydrolipoyllysine + CO2 (R03425, EC 1.4.4.2). Catalysed by glycine cleavage system P protein (glycine dehydrogenase): gcvP (DKM44_12020).
(2) [Protein]-S8-aminomethyldihydrolipoyllysine + Tetrahydrofolate <=> Dihydrolipoylprotein + 5,10-Methylenetetrahydrofolate + Ammonia. Reaction R04125. No gene is listed for this step.
(3) Dihydrolipoylprotein <=> Lipoylprotein. Dihydrolipoylprotein + NAD+ <=> Lipoylprotein + NADH + H+ (R03815, EC 1.8.1.4). Catalysed by dihydrolipoyl dehydrogenase: lpdA.
(4) From the substrate of step 2: Glycine + Tetrahydrofolate => Ammonia + 5,10-Methylenetetrahydrofolate. Glycine + Tetrahydrofolate + NAD+ <=> 5,10-Methylenetetrahydrofolate + Ammonia + CO2 + NADH + H+ (R01221, EC 1.4.1.27). Catalysed by glycine cleavage system P protein (glycine dehydrogenase): gcvP; dihydrolipoyl dehydrogenase: lpdA; glycine cleavage system H protein: gcvH (DKM44_12015).

[Further reactions]
* 2-Oxoglutarate + Thiamin diphosphate => 3-Carboxy-1-hydroxypropyl-ThPP. 2-Oxoglutarate + Thiamin diphosphate <=> 3-Carboxy-1-hydroxypropyl-ThPP + CO2 (R00621, EC 1.2.4.2). Catalysed by 2-oxoglutarate dehydrogenase E1 component: sucA (DKM44_01345).
* 3-Carboxy-1-hydroxypropyl-ThPP + Enzyme N6-(lipoyl)lysine <=> [Dihydrolipoyllysine-residue succinyltransferase] S-succinyldihydrolipoyllysine + Thiamin diphosphate (R03316, EC 1.2.4.2). Catalysed by 2-oxoglutarate dehydrogenase E1 component: sucA.
* [Dihydrolipoyllysine-residue succinyltransferase] S-glutaryldihydrolipoyllysine => Enzyme N6-(dihydrolipoyl)lysine + Glutaryl-CoA. Glutaryl-CoA + Enzyme N6-(dihydrolipoyl)lysine <=> CoA + [Dihydrolipoyllysine-residue succinyltransferase] S-glutaryldihydrolipoyllysine (R02571, EC 2.3.1.61). Catalysed by 2-oxoglutarate dehydrogenase E2 component (dihydrolipoamide succinyltransferase): DKM44_01350.
* [Dihydrolipoyllysine-residue succinyltransferase] S-succinyldihydrolipoyllysine => Succinyl-CoA + Enzyme N6-(dihydrolipoyl)lysine. Succinyl-CoA + Enzyme N6-(dihydrolipoyl)lysine <=> CoA + [Dihydrolipoyllysine-residue succinyltransferase] S-succinyldihydrolipoyllysine (R02570, EC 2.3.1.61). Catalysed by 2-oxoglutarate dehydrogenase E2 component (dihydrolipoamide succinyltransferase): DKM44_01350.

[Modules complete in this genome]
* Pyruvate oxidation, pyruvate => acetyl-CoA (M00307)
* Lipoic acid biosynthesis, plants and bacteria, octanoyl-ACP => dihydrolipoyl-E2/H (M00881)
